Nucleocytoplasmic transport - Lactuca sativa (garden lettuce)
KEGG pathway lsv03013
Organism: Lactuca sativa (garden lettuce) (Eukaryotes > Plants > Eudicots > Daisy family)
Genes are placed on KEGG's reference pathway by orthology. The organism may not use every step.
Class: Genetic Information Processing > Translation

[Genes]
111879433: aladin [K14320]
111902367: zinc finger CCCH domain-containing protein 46 isoform X1 [K14321]
GLE1 (111916967): mRNA export factor GLE1 isoform X1 [K18723]
LOS4 (111913170): DEAD-box ATP-dependent RNA helicase 38 [K18655; EC 5.6.2.7]
111899015: protein RAE1 [K14298]
111908222: protein RAE1 [K14298]
111895403: nuclear pore complex protein NUP98B [K14297]
111890502: nuclear pore complex protein NUP98A [K14297]
SAR3 (111910189): nuclear pore complex protein NUP96 isoform X1 [K14297]
LNO1 (111896999): nuclear pore complex protein NUP214 [K14317]
MOS7 (111901291): nuclear pore complex protein NUP88 [K14318]
LOC111917626 (111917626): RAN GTPase-activating protein 2 [K14319]
LOC111913765 (111913765): RAN GTPase-activating protein 1 [K14319]
RANGAP1 (111886358): RAN GTPase-activating protein 1 [K14319]
LOC111909901 (111909901): SUMO-conjugating enzyme SCE1 [K10577]
LOC111911626 (111911626): SUMO-conjugating enzyme SCE1 [K10577]
LOC111890857 (111890857): SUMO-conjugating enzyme UBC9 [K10577]
SAR1 (111914011): nuclear pore complex protein NUP160 [K14303]
111877584: nuclear pore complex protein NUP85 [K14304]
LOC111921864 (111921864): protein transport protein SEC13 homolog B [K14004]
LOC111878512 (111878512): protein transport protein SEC13 homolog A [K14004]
LOC111886472 (111886472): protein transport protein SEC13 homolog B isoform X1 [K14004]
LOC111883553 (111883553): nuclear pore complex protein NUP107 [K14301]
LOC111895562 (111895562): nuclear pore complex protein NUP133 [K14300]
SEH1H (111890845): protein SEH1 [K14299]
111906928: nuclear pore complex protein NUP43 [K14305]
EMB2766 (111906018): nuclear pore complex protein NUP62 [K14306]
LOC111908121 (111908121): nuclear pore complex protein NUP58 [K14307]
LOC111902113 (111902113): nuclear pore complex protein NUP54 [K14308]
EMB3142 (111887187): nuclear pore complex protein NUP205 [K14310]
LOC111877911 (111877911): uncharacterized protein LOC111877911 [K14311]
NUP155 (111912977): nuclear pore complex protein NUP155 isoform X1 [K14312]
LOC111920122 (111920122): nuclear pore complex protein NUP93A [K14309]
111907924: nuclear pore complex protein NUP35 [K14313]
LOC111920941 (111920941): uncharacterized protein LOC111920941 isoform X1 [K14315]
LOC111894545 (111894545): uncharacterized protein LOC111894545 [K20724]
LOC111876677 (111876677): uncharacterized protein LOC111876677 [K20724]
NUA (111911272): nuclear-pore anchor [K09291]
LOC111900423 (111900423): uncharacterized protein LOC111900423 isoform X1 [K14295]
LOC111895149 (111895149): importin subunit alpha-2 [K15042]
LOC111893082 (111893082): importin subunit alpha-9 isoform X1 [K15042]
LOC111915202 (111915202): importin subunit alpha-9 [K15042]
LOC111915371 (111915371): importin subunit alpha-2 [K15042]
LOC111908724 (111908724): importin subunit alpha-1a [K15042]
LOC111878946 (111878946): importin subunit alpha-1a [K15042]
LOC111914143 (111914143): importin subunit alpha-1a [K15042]
LOC111877153 (111877153): LOW QUALITY PROTEIN: importin subunit alpha-1a [K15042]
LOC111877431 (111877431): importin subunit alpha-1a [K15042]
LOC111902229 (111902229): importin subunit alpha-1a [K15042]
111920413: importin subunit beta-1 [K14293]
111920415: importin subunit beta-1 [K14293]
111877415: importin subunit beta-1 [K14293]
111911857: transportin-1 isoform X1 [K18752]
LOC111894959 (111894959): transportin MOS14 [K15436]
MOS14 (111882107): transportin MOS14 [K15436]
111904893: uncharacterized protein LOC111904893 isoform X1 [K20221]
111882842: uncharacterized protein LOC111882842 [K20221]
111893183: uncharacterized protein LOC111893183 [K20222]
111903325: uncharacterized protein LOC111903325 [K20222]
EMB2734 (111900580): uncharacterized protein LOC111900580 [K20222]
LOC111891961 (111891961): importin beta-like SAD2 [K20223]
LOC111894048 (111894048): importin beta-like SAD2 isoform X1 [K20223]
LOC111891965 (111891965): importin beta-like SAD2 homolog isoform X1 [K20223]
111920350: uncharacterized protein LOC111920350 [K20224]
111908637: uncharacterized protein LOC111908637 isoform X1 [K25201]
111915256: uncharacterized protein LOC111915256 [K13151]
LOC111918480 (111918480): protein EXPORTIN 1A [K14290]
LOC111903378 (111903378): protein EXPORTIN 1A [K14290]
LOC111894589 (111894589): exportin-2 [K18423]
PSD (111921371): exportin-T [K14288]
111893796: uncharacterized protein LOC111893796 [K25203]
LOC111909683 (111909683): protein HASTY 1 isoform X1 [K14289]
111881709: uncharacterized protein LOC111881709 isoform X1 [K18460]
111911914: GTP-binding nuclear protein Ran-3 [K07936]
111908026: GTP-binding nuclear protein Ran1A [K07936]
111894908: uncharacterized protein LOC111894908 isoform X1 [K07936]
111883604: GTP-binding nuclear protein Ran-3 [K07936]
LOC111899860 (111899860): elongation factor 1-alpha [K03231]
LOC111895253 (111895253): elongation factor 1-alpha isoform X1 [K03231]
LOC111915199 (111915199): elongation factor 1-alpha 1 [K03231]
LOC111916401 (111916401): elongation factor 1-alpha [K03231]
111906079: uncharacterized protein LOC111906079 [K14291]
ABH1 (111884951): nuclear cap-binding protein subunit 1 [K12882]
111915390: nuclear cap-binding protein subunit 2 [K12883]
CBP20 (111916394): nuclear cap-binding protein subunit 2 [K12883]
LOC111891257 (111891257): uncharacterized protein LOC111891257 [K07562]
LOC111889612 (111889612): RNA-binding protein Y14A [K12876]
LOC111894084 (111894084): RNA-binding protein Y14A [K12876]
LOC111892125 (111892125): protein mago nashi homolog [K12877]
LOC111902132 (111902132): protein mago nashi homolog [K12877]
EIF4A-III (111884374): eukaryotic initiation factor 4A-3 [K13025; EC 5.6.2.7]
LOC111906474 (111906474): formin-like protein 5 [K12875]
LOC111882882 (111882882): uncharacterized protein LOC111882882 [K12875]
111888568: histone deacetylase complex subunit SAP18 [K14324]
111908208: histone deacetylase complex subunit SAP18 [K14324]
SR45 (111896765): serine/arginine-rich splicing factor SR45 [K14325]
111903442: uncharacterized protein LOC111903442 [K13114]
LOC111912256 (111912256): THO complex subunit 4B [K12881]
LOC111906182 (111906182): THO complex subunit 4D [K12881]
LOC111909443 (111909443): THO complex subunit 4A [K12881]
ALY4 (111883398): THO complex subunit 4D [K12881]
LOC111887454 (111887454): THO complex subunit 4A [K12881]
LOC111898305 (111898305): regulator of nonsense transcripts 1 homolog [K14326; EC 5.6.2.5, 5.6.2.3]
LOC111901176 (111901176): regulator of nonsense transcripts 1 homolog isoform X1 [K14326; EC 5.6.2.5, 5.6.2.3]
LOC111888292 (111888292): regulator of nonsense transcripts UPF2 [K14327]
111911088: regulator of nonsense transcripts UPF3 isoform X1 [K14328]
111878995: regulator of nonsense transcripts UPF3 [K14328]
LOC111898378 (111898378): DEAD-box ATP-dependent RNA helicase 15 [K12812; EC 5.6.2.7]
LOC111907442 (111907442): DEAD-box ATP-dependent RNA helicase 15 [K12812; EC 5.6.2.7]
LOC111907484 (111907484): uncharacterized protein LOC111907484 [K13171]
111903446: partner of Y14 and mago isoform X1 [K14294]
111887790: partner of Y14 and mago isoform X1 [K14294]
THO1 (111900437): THO complex subunit 1 isoform X2 [K12878]
THO2 (111918601): THO complex subunit 2 isoform X1 [K12879]
THO5 (111876183): THO complex subunit 5A [K13174]
DWA1 (111892513): THO complex subunit 6 [K13175]
LOC111895075 (111895075): THO complex subunit 7B [K13176]
TEX1 (111904299): THO complex subunit 3 isoform X1 [K12880]
